Lipoprotein biosynthesis (signal peptide cleavage) in Yeosuana aromativorans

Class: Protein modification. Proteins placed by automatic annotation (unreviewed entries).

Other members. Genes: lspA (GCM10007962_02830, A0A8J3BI84), lspA (GCM10007962_17490, A0A8J3BIE2)
